Exchange/demand reaction in Tessaracoccus massiliensis SIT6
Subsystem of AGORA2 Tessaracoccus massiliensis SIT6, a genome-scale metabolic model of Tessaracoccus massiliensis SIT6, version 2.01. It holds 114 reactions and 104 genes.

- ATP + H2O → ADP + H+ + phosphate in the cytosol. Demand for ATP, Cytosolic, no gene assigned.
- → DNA replication in the cytosol. DNA replication, encoded by (BN1186_RS11850 or BN1186_RS14205) and BN1186_RS09970 and BN1186_RS10020 and BN1186_RS09975 and BN1186_RS12105 and BN1186_RS07230 and BN1186_RS07545 and BN1186_RS09570 and unknown gene and BN1186_RS12640 and BN1186_RS07245 and unknown gene and BN1186_RS01265 and BN1186_RS10710 and BN1186_RS04755 and BN1186_RS12675 and BN1186_RS10065 and BN1186_RS01180 and BN1186_RS11815 and BN1186_RS01560 and BN1186_RS11475 and BN1186_RS10705 and unknown gene.
- → Protein biosynthesis in the cytosol. Protein biosynthesis, encoded by BN1186_RS14910 and BN1186_RS12455 and BN1186_RS07795 and BN1186_RS01500 and BN1186_RS01410 and BN1186_RS14780 and BN1186_RS01795 and BN1186_RS10070 and BN1186_RS14815 and BN1186_RS14880 and BN1186_RS12010 and BN1186_RS01600 and BN1186_RS08820 and BN1186_RS14790 and BN1186_RS14725 and BN1186_RS09565 and BN1186_RS14890 and BN1186_RS11275 and BN1186_RS14820 and BN1186_RS14785 and BN1186_RS11445 and BN1186_RS13140 and BN1186_RS14905 and BN1186_RS09560 and BN1186_RS06445 and BN1186_RS15145 and BN1186_RS13135 and BN1186_RS15240 and BN1186_RS15085 and BN1186_RS12110 and BN1186_RS15140 and unknown gene and BN1186_RS14795 and BN1186_RS14810 and BN1186_RS15200 and BN1186_RS04525 and BN1186_RS13130 and BN1186_RS15320 and BN1186_RS01540 and unknown gene and BN1186_RS01880 and BN1186_RS14870 and BN1186_RS15195 and BN1186_RS01810 and BN1186_RS14900 and BN1186_RS11235 and BN1186_RS14620 and BN1186_RS08210 and BN1186_RS01815 and unknown gene and BN1186_RS11270 and BN1186_RS07145 and BN1186_RS14720 and BN1186_RS14715 and BN1186_RS03245 and BN1186_RS14730 and BN1186_RS14800 and BN1186_RS09575 and BN1186_RS14805 and BN1186_RS11480 and BN1186_RS14625 and BN1186_RS14895 and BN1186_RS11965 and BN1186_RS14865 and BN1186_RS14860 and BN1186_RS13360 and BN1186_RS11990 and BN1186_RS14875 and BN1186_RS14705 and BN1186_RS01800 and BN1186_RS14775 and BN1186_RS02050 and BN1186_RS02050 and BN1186_RS12720 and BN1186_RS11105 and BN1186_RS14885 and BN1186_RS01635.
- → RNA transcription in the cytosol. RNA transcription, encoded by BN1186_RS15190 and unknown gene and BN1186_RS15185 and BN1186_RS01615 and BN1186_RS11180 and (BN1186_RS10750 or BN1186_RS06860) and BN1186_RS01545 and BN1186_RS03975 and BN1186_RS14710 and unknown genes and BN1186_RS10075.
Boundary reactions, cytosol, leaves the system: 4-Hydroxy-benzyl alcohol; 5-deoxyribose; Hydroquinone; Biotin; teichuronic acid (GlcA + GalNac, 45 repeating unit).
Boundary reactions, extracellular space, both ways: 1,2-Diacyl-sn-glycerol (dioctadecanoyl, n-C18:0); meso-2,6-Diaminoheptanedioate; Acetate; N-acetyl-D-glucosamine; L-alanyl-L-aspartate; L-alanyl-L-glutamine; L-alanyl-L-glutamate; L-alanylglycine; L-alanyl-L-histidine; L-alanyl-L-leucine; L-alanyl-L-threonine; Allantoin; D-Arabinose; L-arabinose; Arbutin; L-asparagine; L-aspartate; Biotin; calcium(2+); Cadmium; L-cysteinylglycine; Chloride; Carbon dioxide; Co2+; cytosine; Cu2+; Dextrin; 2-deoxy-D-ribose; Fe2+; Fe3+; Formate; D-Fructose; D-Galactose; galactitol; D-Glucosamine; glycolaldehyde; D-glucose; Glycyl-L-asparagine; Glycyl-L-aspartate; glycine betaine; Glycerol; Glycerol 3-phosphate; Gly-Cys; Glycyl-L-glutamine; Glycyl-L-glutamate; Glycylleucine; Glycyl-L-methionine; Glycylphenylalanine; Glycylproline; Glycyl-L-tyrosine; proton; Water; Hg2+; Hypoxanthine; potassium; L-lactate; Maltose; Maltohexaose; maltotriose; D-Mannose; mannotriose (beta-1,4); D-Methionine; L-methionine; L-methionyl-L-alanine; L-methionine-R-sulfoxide; L-Methionine Sulfoxide; magnesium; Mn2+; D-Mannitol; Nitrous oxide; Sodium; Ammonium; Nitric oxide; Nitrite; Nitrate; O2; Lead; L-phenylalanine; Protoheme; hydrogenphosphate; (R)-Pantothenate; Diphosphate; L-proline; D-ribose; Riboflavin; Salicin; D-glucitol; L-serine; Siroheme; sulfate; Spermidine; Stachyose; Succinate; Sucrose; Taurine; Thiamin; Trehalose; L-tryptophan; L-tyrosine; uracil; Xanthine; aldehydo-D-xylose; Zinc.
Boundary reactions, cytosol, both ways: Produced biomass; Peptidoglycan polymer (n-1 subunits).